Pathway: Glyoxylate and dicarboxylate metabolism - Diachasma alloeum
KEGG pathway dam00630
Organism: Diachasma alloeum (Eukaryotes > Animals > Insects > Hymenoptera)
The steps and any description are KEGG's general ones. This genome's genes are matched to them by orthology.
Class: Metabolism > Carbohydrate metabolism

[Photorespiration (module M00532, partly present)]
(1) D-Ribulose 1,5-bisphosphate => 2-Phosphoglycolate + 3-Phospho-D-glycerate. Reaction R03140. No gene is listed for this step.
(2) 2-Phosphoglycolate => Glycolate. 2-Phosphoglycolate + H2O <=> Glycolate + Orthophosphate (R01334, EC 3.1.3.18). Catalysed by phosphoglycolate phosphatase: 107046567, 107046568.
(3) Glycolate + Oxygen <=> Glyoxylate + Hydrogen peroxide (R00475, EC 1.1.3.15). Catalysed by (S)-2-hydroxy-acid oxidase: Hao (107038907).
(4) Hydrogen peroxide => Oxygen. 2 Hydrogen peroxide <=> Oxygen + 2 H2O (R00009, EC 1.11.1.6). Catalysed by catalase: Cat (107043382).
(5) From the product of step 3: Glyoxylate + L-Glutamate => 2-Oxoglutarate + Glycine. Glycine + 2-Oxoglutarate <=> Glyoxylate + L-Glutamate (R00372, EC 2.6.1.44). Catalysed by alanine-glyoxylate transaminase / serine-glyoxylate transaminase / serine-pyruvate transaminase: Agxt (107036631).
Alternative to step 5: Glyoxylate => Glycine. L-Alanine + Glyoxylate <=> Pyruvate + Glycine (R00369, EC 2.6.1.44). Catalysed by alanine-glyoxylate transaminase / serine-glyoxylate transaminase / serine-pyruvate transaminase: Agxt.
(6) Glycine => L-Serine. 5,10-Methylenetetrahydrofolate + Glycine + H2O <=> Tetrahydrofolate + L-Serine (R00945, EC 2.1.2.1). Catalysed by glycine hydroxymethyltransferase: Shmt (107045157).
(7) L-Serine + Glyoxylate <=> Hydroxypyruvate + Glycine (R00588, EC 2.6.1.45). Catalysed by alanine-glyoxylate transaminase / serine-glyoxylate transaminase / serine-pyruvate transaminase: Agxt.
(8) Hydroxypyruvate => D-Glycerate. D-Glycerate + NAD+ <=> Hydroxypyruvate + NADH + H+ (R01388, EC 1.1.1.81). Catalysed by glyoxylate/hydroxypyruvate reductase: 107040952. Alternatively: D-Glycerate + NADP+ <=> Hydroxypyruvate + NADPH + H+ (R01392, EC 1.1.1.79, 1.1.1.81). Catalysed by glyoxylate/hydroxypyruvate reductase: 107040952.
(9) D-Glycerate => 3-Phospho-D-glycerate. Reaction R01514. No gene is listed for this step.
(10) From the product of step 7: Glycine => Ammonia. Glycine + Tetrahydrofolate + NAD+ <=> 5,10-Methylenetetrahydrofolate + Ammonia + CO2 + NADH + H+ (R01221, EC 1.4.1.27). Catalysed by glycine cleavage system P protein (glycine dehydrogenase): 107039883; dihydrolipoyl dehydrogenase: 107035693; glycine cleavage system T protein (aminomethyltransferase): 107040305; glycine cleavage system H protein: ppl (107044368).

[Glyoxylate cycle (module M00012, partly present)]
(1) Acetyl-CoA + Oxaloacetate <=> Citrate. Citrate + CoA <=> Acetyl-CoA + H2O + Oxaloacetate (R00351, EC 2.3.3.1). Catalysed by citrate synthase: 107047778, kdn (107039886).
(2) Citrate <=> cis-Aconitate. Citrate <=> cis-Aconitate + H2O (R01325, EC 4.2.1.3). Catalysed by aconitate hydratase: 107042359, mAcon1 (107041405).
(3) cis-Aconitate <=> Isocitrate. Isocitrate <=> cis-Aconitate + H2O (R01900, EC 4.2.1.3). Catalysed by aconitate hydratase: 107042359, mAcon1.
(4) Isocitrate => Glyoxylate. Reaction R00479. No gene is listed for this step.
(5) Acetyl-CoA + Glyoxylate => (S)-Malate. Reaction R00472 or R00473 then R10612. No gene is listed for this step.
(6) (S)-Malate <=> Oxaloacetate. (S)-Malate + NAD+ <=> Oxaloacetate + NADH + H+ (R00342, EC 1.1.1.37). Catalysed by malate dehydrogenase: Mdh1 (107037769); malate dehydrogenase: 107043395, Mdh2 (107039844), 107040010.

[Further reactions]
Acetyl-CoA => Acetoacetyl-CoA. 2 Acetyl-CoA <=> CoA + Acetoacetyl-CoA (R00238, EC 2.3.1.9). Catalysed by acetyl-CoA C-acetyltransferase: Acat2 (107043774), Acat1 (107037836).
Glycolate <=> Glyoxylate. Glycolate + NADP+ <=> Glyoxylate + NADPH + H+ (R00465, EC 1.1.1.79). Catalysed by glyoxylate/hydroxypyruvate reductase: 107040952.
L-Glutamate => L-Glutamine. ATP + L-Glutamate + Ammonia <=> ADP + Orthophosphate + L-Glutamine (R00253, EC 6.3.1.2). Catalysed by glutamine synthetase: Gs2 (107042864).
Hydroxypyruvate <=> 2-Hydroxy-3-oxopropanoate (R01394, EC 5.3.1.22). Catalysed by hydroxypyruvate isomerase: Gip (107039282).
D-Glycerate => 2-Phospho-D-glycerate. D-Glycerate + ATP <=> 2-Phospho-D-glycerate + ADP (R08572, EC 2.7.1.165). Catalysed by glycerate 2-kinase: 107035508.
Acetate => Acetyl-CoA. ATP + Acetate + CoA <=> AMP + Diphosphate + Acetyl-CoA (R00235, EC 6.2.1.1). Catalysed by acetyl-CoA synthetase: AcCoAS (107047246).
N-Formylderivatives => Formate. L-Formylkynurenine + H2O <=> Formate + L-Kynurenine (R01959, EC 3.5.1.9). Catalysed by arylformamidase: KFase (107046071).

[Modules complete in this genome]
Glycine cleavage system (M00621)
